Organism: Eragrostis curvula
Source: MapMan bin assignment (PLAZA 5.0)

Genes assigned to this bin (1):
- EJB05_32413

MapMan bin: Protein homeostasis > ubiquitin-proteasome system > ubiquitin-fold protein deconjugation > RUB deconjugation > COP9 signalosome complex > component CSN2
Identifier: 19.2.3.3.1.2
Parent bin: Protein homeostasis > ubiquitin-proteasome system > ubiquitin-fold protein deconjugation > RUB deconjugation > COP9 signalosome complex
